Organism: Manihot esculenta
Source: PlantRegMap
Method: promoter motif matches that lie in conserved elements or pass the FunTFBS conservation filter

Targets with a functional binding site (FunTFBS) (14):
Manes.01G074800, Manes.01G198000, Manes.03G066700, Manes.05G134900, Manes.06G015500, Manes.08G034400, Manes.11G007100, Manes.12G147000, Manes.13G088500, Manes.13G147600, Manes.15G151800, Manes.15G158500, Manes.17G030200, Manes.18G010600

Targets with a motif in a conserved element (54):
Manes.15G151400, Manes.06G060000, Manes.14G089300, Manes.06G056500, Manes.04G109400, Manes.18G126900, Manes.06G047500, Manes.16G005700, Manes.14G127500, Manes.06G080600, Manes.11G063000, Manes.12G007000, Manes.15G064000, Manes.12G054300, Manes.16G003500, Manes.03G179200, Manes.05G039900, Manes.03G080900, Manes.04G127500, Manes.11G089100, Manes.10G069000, Manes.14G140900, Manes.02G188200, Manes.18G061900, Manes.07G009200,
Manes.16G060500, Manes.11G044400, Manes.13G112700, Manes.01G203100, Manes.09G101300, Manes.18G103200, Manes.05G150800, Manes.04G049200, Manes.02G154400, Manes.11G114000, Manes.S093300, Manes.11G131400, Manes.02G015900, Manes.08G087100, Manes.01G236300, Manes.03G039500, Manes.04G034200, Manes.13G053600, Manes.03G093200, Manes.05G043700, Manes.07G129700, Manes.17G069600, Manes.08G071100, Manes.09G021600, Manes.17G114600,
Manes.18G064200, Manes.17G001000, Manes.05G013600, Manes.01G024900

Regulon: Manes.03G039500 targets
